Organism: Rattus norvegicus (translated from human by orthology)
Evidence: text mining, prediction, high-throughput screens or automatic expansion of pathway diagrams; not curated as such by hand

Text-mined or predicted regulation:
- Transcription factors without a cited paper, each regulates transcription of [this gene product]: A0A8I5ZMQ8 [ARACNe-GTEx, PAZAR, DoRothEA confidence D]; Egr1, Ets1, Foxa1, Gata2, Gata3, Hnf4a, Mitf, Spi1, Tfap2c [PAZAR, DoRothEA confidence D]

Target: Nars2
Identifier: A0A8I6A5J1